Pathway: Toll-like receptor signaling pathway - Photinus pyralis (common eastern firefly)
KEGG pathway ppyr04620
Organism: Photinus pyralis (common eastern firefly) (Eukaryotes > Animals > Insects > Coleoptera)
Derived from the reference map by orthology, which does not show that the pathway is active here.
Class: Organismal Systems > Immune system

Interactions and regulation (reference wiring, genes placed by orthology)
* Key: -> activation, -| inhibition, => induced expression, =| repressed expression, --- binding, -+- dissociation, ..> indirect effect, -/- lost interaction, ... state change.
* Rac1 group (Rac1, 116166568 [RAC1], 116172802 [RAC1], 116174395 [RAC1]) -> Pi3K92E/Pi3K21B
* Pi3K92E/Pi3K21B -> 116168052 [AKT]/116168187 [AKT]/116168244 [AKT] (indirect effect)
* 116168052 [AKT]/116168187 [AKT]/116168244 [AKT] -> Rel (indirect effect)
* Myd88 -> 116168695 [FADD]; the complex of pll + 116177530 [IRAK4]/116182326 [IRAK4]
* the complex of pll + 116177530 [IRAK4]/116182326 [IRAK4] -> 116168474 [TRAF6]/116181859 [TRAF6]
* 116168474 [TRAF6]/116181859 [TRAF6] -> 116161311 [MAP3K7]
* 116161311 [MAP3K7] -> 116176703 [IKBKB]/116176759 [IKBKB]; lic; Mkk4/116163149 [MAP2K7] (phosphorylation)
* Mkk4/116163149 [MAP2K7] phosphorylates bsk
* bsk phosphorylates kay
* lic phosphorylates 116165879 [P38]
* 116165879 [P38] -> kay
* Myd88 -> 116168474 [TRAF6]/116181859 [TRAF6]
* 116176703 [IKBKB]/116176759 [IKBKB] -> Rel
* 116168474 [TRAF6]/116181859 [TRAF6] -> 116161311 [MAP3K7]
* Dsor1 phosphorylates rl
* rl -> kay
* Myd88 -> pll
* 116177530 [IRAK4]/116182326 [IRAK4] --- 116168474 [TRAF6]/116181859 [TRAF6]
* 116177530 [IRAK4]/116182326 [IRAK4] -> pll (phosphorylation)

Genes
* Pi3K92E (116175889): phosphatidylinositol 4,5-bisphosphate 3-kinase catalytic subunit delta isoform [K00922; EC 2.7.1.153]
* 116168695: FAS-associated death domain protein [K02373]
* Rel (116163095): nuclear factor NF-kappa-B p105 subunit [K02580]
* Pi3K21B (116166071): phosphatidylinositol 3-kinase regulatory subunit alpha [K02649]
* 116168474: TNF receptor-associated factor 6-like [K03175; EC 2.3.2.27]
* 116181859: TNF receptor-associated factor 6-like [K03175; EC 2.3.2.27]
* Dsor1 (116166034): dual specificity mitogen-activated protein kinase kinase dSOR1 [K04368; EC 2.7.12.2]
* rl (116176439): mitogen-activated protein kinase 1 isoform X1 [K04371; EC 2.7.11.24]
* kay (116170767): transcription factor kayak isoform X1 [K04379]
* 116166568: ras-related C3 botulinum toxin substrate 1-like [K04392]
* 116172802: ras-like GTP-binding protein RhoL isoform X1 [K04392]
* 116174395: ras-like GTP-binding protein RhoL isoform X1 [K04392]
* Rac1 (116177981): ras-related protein Rac1 [K04392]
* Tab2 (116167305): TAK1-binding protein 2 [K04404]
* 116161311: mitogen-activated protein kinase kinase kinase 7 [K04427; EC 2.7.11.25]
* Mkk4 (116173269): mitogen-activated protein kinase kinase 4 [K04430; EC 2.7.12.2]
* 116163149: mitogen-activated protein kinase kinase 7 [K04431; EC 2.7.12.2]
* lic (116178175): mitogen-activated protein kinase kinase 3 [K04432; EC 2.7.12.2]
* bsk (116178567): stress-activated protein kinase JNK isoform X1 [K04440; EC 2.7.11.24]
* 116165879: mitogen-activated protein kinase p38b-like [K04441; EC 2.7.11.24]
* 116168052: RAC serine/threonine-protein kinase-like [K04456; EC 2.7.11.1]
* 116168187: RAC serine/threonine-protein kinase-like [K04456; EC 2.7.11.1]
* 116168244: RAC serine/threonine-protein kinase-like [K04456; EC 2.7.11.1]
* Myd88 (116176027): myeloid differentiation primary response protein MyD88 [K04729]
* pll (116161742): interleukin-1 receptor-associated kinase 1 [K04730; EC 2.7.11.1]
* 116177530: probable receptor-like protein kinase At5g18500 [K04733; EC 2.7.11.1]
* 116182326: probable receptor-like protein kinase At5g18500 [K04733; EC 2.7.11.1]
* 116168268: toll-interacting protein [K05402]
* 116164253: inhibitor of nuclear factor kappa-B kinase subunit epsilon-like [K05410; EC 2.7.11.10]
* 116182984: inhibitor of nuclear factor kappa-B kinase subunit epsilon-like [K05410; EC 2.7.11.10]
* 116176703: inhibitor of nuclear factor kappa-B kinase subunit alpha-like isoform X1 [K07209; EC 2.7.11.10]
* 116176759: inhibitor of nuclear factor kappa-B kinase subunit alpha-like isoform X1 [K07209; EC 2.7.11.10]
